Organism: Solanum tuberosum
Source: MapMan bin assignment (PLAZA 5.0)

Genes assigned to this bin (1):
- LOC102585336 (pentatricopeptide repeat-containing protein At3g42630)

MapMan bin: RNA processing > organelle machinery > pre-mRNA splicing > plastidial RNA splicing > group-II intron splicing > splicing factor (PBF2)
Identifier: 16.11.4.1.1.12
Parent bin: RNA processing > organelle machinery > pre-mRNA splicing > plastidial RNA splicing > group-II intron splicing
